Hexose metabolism in Streptomyces caeruleatus

Class: Carbohydrate metabolism. Proteins placed by automatic annotation (unreviewed entries).

Member: aldose 1-epimerase (EC 5.1.3.3). Genes: AQJ67_39200 (A0A101TIY8), AQJ67_39345 (A0A101TJ03)
  alpha-D-glucose = beta-D-glucose [RHEA:10264]
